Glutamine biosynthesis in Pontibrevibacter nitratireducens ALG8

Genome GCF_011290545.1 (Alphaproteobacteria); 6 of 6 orthologous groups present.

- GdhA, Glutamate dehydrogenase (COG0334; EC 1.4.1.2;EC 1.4.1.4): G8E03_RS06330 (WP_166189872.1, 476 aa)
- GlnA, Glutamine synthetase (COG0174; EC 6.3.1.2): G8E03_RS07035 (WP_166190123.1, 465 aa), G8E03_RS08865 (WP_166190789.1, 454 aa), G8E03_RS12005 (WP_166192197.1, 469 aa)
- GltB1, Glutamate synthase domain 1 (COG0067; EC 1.4.1.13): G8E03_RS03125 (WP_166188578.1, 1509 aa)
- GltB2, Glutamate synthase domain 2 (COG0069; EC 1.4.1.13): G8E03_RS03125 (WP_166188578.1, 1509 aa)
- GltB3, Glutamate synthase domain 3 (COG0070; EC 1.4.1.13): G8E03_RS03125 (WP_166188578.1, 1509 aa)
- GltD, NADPH-dependent glutamate synthase small chain (COG0493; EC 1.4.1.13): G8E03_RS00135 (WP_166193716.1, 433 aa), G8E03_RS00260 (WP_166187305.1, 675 aa), G8E03_RS03135 (WP_166188580.1, 479 aa)
